D-ribose degradation in Halteria grandinella

Class: Carbohydrate metabolism. Proteins placed by automatic annotation (unreviewed entries).

Sub-pathway: D-ribose 5-phosphate from beta-D-ribopyranose
Step 2 of 2: ribokinase (EC 2.7.1.15). Genes: FGO68_gene693 (A0A8J8SZP5)
  D-ribose + ATP = D-ribose 5-phosphate + ADP + H(+) [RHEA:13697]
